EMBL GEMs Okibacterium fritillariae VKM Ac 2059: Glycerophospholipid metabolism
Organism: Okibacterium fritillariae VKM Ac 2059
98 reactions and 12 genes.
The model file names no subsystems; reactions are grouped by the subsystem or pathway that their identifiers have in BiGG, VMH, KEGG or MetaCyc, so a group may be only a fragment of its pathway.

1. 2-acyl-glycerophospho-ethanolamine acyltransferase (n-C12:0)
   2-Acyl-sn-glycero-3-phosphoethanolamine (n-C12:0) + ATP + Dodecanoate (n-C12:0) -> AMP + Phosphatidylethanolamine (didodecanoyl, n-C12:0) + Diphosphate  (cytosol)
   Genes: WP_079726505.1

2. 2-acyl-glycerophospho-ethanolamine acyltransferase (n-C14:0)
   2-Acyl-sn-glycero-3-phosphoethanolamine (n-C14:0) + ATP + Tetradecanoate (n-C14:0) -> AMP + Phosphatidylethanolamine (ditetradecanoyl, n-C14:0) + Diphosphate  (cytosol)
   Genes: WP_079726505.1

3. 2-acyl-glycerophospho-ethanolamine acyltransferase (n-C18:1)
   2-Acyl-sn-glycero-3-phosphoethanolamine (n-C18:1) + ATP + Octadecenoate (n-C18:1) -> AMP + Phosphatidylethanolamine (dioctadec-11-enoyl, n-C18:1) + Diphosphate  (cytosol)
   Genes: WP_079726505.1

4. 2-acyl-glycerophospho-glycerol acyltransferase (n-C12:0)
   2-Acyl-sn-glycero-3-phosphoglycerol (n-C12:0) + ATP + Dodecanoate (n-C12:0) -> AMP + Phosphatidylglycerol (didodecanoyl, n-C12:0) + Diphosphate  (cytosol)
   Genes: WP_079726505.1

5. 2-acyl-glycerophospho-glycerol acyltransferase (n-C14:0)
   2-Acyl-sn-glycero-3-phosphoglycerol (n-C14:0) + ATP + Tetradecanoate (n-C14:0) -> AMP + Phosphatidylglycerol (ditetradecanoyl, n-C14:0) + Diphosphate  (cytosol)
   Genes: WP_079726505.1

6. Diacylglycerol kinase (n-C14:1)
   1,2-Diacyl-sn-glycerol (ditetradec-7-enoyl, n-C14:1) + ATP -> ADP + H+ + 1,2-ditetradec-7-enoyl-sn-glycerol 3-phosphate  (cytosol)

7. CDP-diacylglycerol synthetase (n-C14:1), EC 2.7.7.41
   CTP + H+ + 1,2-ditetradec-7-enoyl-sn-glycerol 3-phosphate -> CDP-1,2-ditetradec-7-enoylglycerol + Diphosphate  (cytosol)

8. Phosphatidylglycerol synthase (n-C14:1)
   CDP-1,2-ditetradec-7-enoylglycerol + Glycerol 3-phosphate -> CMP + H+ + Phosphatidylglycerophosphate (ditetradec-7-enoyl, n-C14:1)  (cytosol)

9. Phosphatidylglycerol phosphate phosphatase (n-C14:1)
   H2O + Phosphatidylglycerophosphate (ditetradec-7-enoyl, n-C14:1) -> Phosphatidylglycerol (ditetradec-7-enoyl, n-C14:1) + Phosphate  (cytosol)

10. Diacylglycerol kinase (n-C16:1)
   1,2-Diacyl-sn-glycerol (dihexadec-9-enoyl, n-C16:1) + ATP -> ADP + H+ + 1,2-dihexadec-9-enoyl-sn-glycerol 3-phosphate  (cytosol)

11. CDP-diacylglycerol synthetase (n-C16:1), EC 2.7.7.41
   CTP + H+ + 1,2-dihexadec-9-enoyl-sn-glycerol 3-phosphate -> CDP-1,2-dihexadec-9-enoylglycerol + Diphosphate  (cytosol)

12. Phosphatidylglycerol synthase (n-C16:1), EC 2.7.8.5
   CDP-1,2-dihexadec-9-enoylglycerol + Glycerol 3-phosphate -> CMP + H+ + Phosphatidylglycerophosphate (dihexadec-9-enoyl, n-C16:1)  (cytosol)

13. Phosphatidylglycerol phosphate phosphatase (n-C16:1), EC 3.1.3.27
   H2O + Phosphatidylglycerophosphate (dihexadec-9-enoyl, n-C16:1) -> Phosphatidylglycerol (dihexadec-9-enoyl, n-C16:1) + Phosphate  (cytosol)

14. Diacylglycerol kinase (n-C18:1)
   1,2-Diacyl-sn-glycerol (dioctadec-11-enoyl, n-C18:1) + ATP -> ADP + H+ + 1,2-dioctadec-11-enoyl-sn-glycerol 3-phosphate  (cytosol)

15. CDP-diacylglycerol synthetase (n-C18:1), EC 2.7.7.41
   CTP + H+ + 1,2-dioctadec-11-enoyl-sn-glycerol 3-phosphate -> CDP-1,2-dioctadec-11-enoylglycerol + Diphosphate  (cytosol)

16. Phosphatidylglycerol synthase (n-C18:1), EC 2.7.8.5
   CDP-1,2-dioctadec-11-enoylglycerol + Glycerol 3-phosphate -> CMP + H+ + Phosphatidylglycerophosphate (dioctadec-11-enoyl, n-C18:1)  (cytosol)

17. Phosphatidylglycerol phosphate phosphatase (n-C18:1), EC 3.1.3.27
   H2O + Phosphatidylglycerophosphate (dioctadec-11-enoyl, n-C18:1) -> Phosphatidylglycerol (dioctadec-11-enoyl, n-C18:1) + Phosphate  (cytosol)

18. Lysophospholipase L2 (2-acylglycerophosphotidate, n-C14:1), EC 3.1.1.5
   2-tetradec-7-enoyl-sn-glycerol 3-phosphate + H2O -> Glycerol 3-phosphate + 2 H+ + Tetradecenoate (n-C14:1)  (cytosol)

19. Glycerol-3-phosphate acyltransferase (C12:0), EC 2.3.1.15
   Dodecanoyl-ACP (n-C12:0ACP) + Glycerol 3-phosphate -> 1-dodecanoyl-sn-glycerol 3-phosphate + Acyl carrier protein  (cytosol)

20. 1-tetradecanoyl-sn-glycerol 3-phosphate O-acyltransferase (n-C12:0), EC 2.3.1.51
   1-dodecanoyl-sn-glycerol 3-phosphate + Dodecanoyl-ACP (n-C12:0ACP) -> Acyl carrier protein + 1,2-didodecanoyl-sn-glycerol 3-phosphate  (cytosol)
   Genes: WP_079727329.1

21. CDP-diacylglycerol synthetase (n-C12:0), EC 2.7.7.41
   CTP + H+ + 1,2-didodecanoyl-sn-glycerol 3-phosphate -> CDP-1,2-didodecanoylglycerol + Diphosphate  (cytosol)

22. Phosphatidylglycerol synthase (n-C12:0), EC 2.7.8.5
   CDP-1,2-didodecanoylglycerol + Glycerol 3-phosphate -> CMP + H+ + Phosphatidylglycerophosphate (didodecanoyl, n-C12:0)  (cytosol)

23. Glycerol-3-phosphate acyltransferase (C14:0), EC 2.3.1.15
   Glycerol 3-phosphate + Myristoyl-ACP (n-C14:0ACP) -> 1-tetradecanoyl-sn-glycerol 3-phosphate + Acyl carrier protein  (cytosol)

24. 1-tetradecanoyl-sn-glycerol 3-phosphate O-acyltransferase (n-C14:0), EC 2.3.1.51
   1-tetradecanoyl-sn-glycerol 3-phosphate + Myristoyl-ACP (n-C14:0ACP) -> Acyl carrier protein + 1,2-ditetradecanoyl-sn-glycerol 3-phosphate  (cytosol)
   Genes: WP_079727329.1

25. CDP-diacylglycerol synthetase (n-C14:0), EC 2.7.7.41
   CTP + H+ + 1,2-ditetradecanoyl-sn-glycerol 3-phosphate -> CDP-1,2-ditetradecanoylglycerol + Diphosphate  (cytosol)

26. Phosphatidylglycerol synthase (n-C14:0)
   CDP-1,2-ditetradecanoylglycerol + Glycerol 3-phosphate -> CMP + H+ + Phosphatidylglycerophosphate (ditetradecanoyl, n-C14:0)  (cytosol)

27. Glycerol-3-phosphate acyltransferase (C14:1), EC 2.3.1.15
   Glycerol 3-phosphate + Cis-tetradec-7-enoyl-[acyl-carrier protein] (n-C14:1) -> 1-tetradec-7-enoyl-sn-glycerol 3-phosphate + Acyl carrier protein  (cytosol)

28. 1-tetradec-7-enoyl-sn-glycerol 3-phosphate O-acyltransferase (n-C14:1), EC 2.3.1.51
   1-tetradec-7-enoyl-sn-glycerol 3-phosphate + Cis-tetradec-7-enoyl-[acyl-carrier protein] (n-C14:1) -> Acyl carrier protein + 1,2-ditetradec-7-enoyl-sn-glycerol 3-phosphate  (cytosol)
   Genes: WP_079727329.1

29. Glycerol-3-phosphate acyltransferase (C16:0), EC 2.3.1.15
   Glycerol 3-phosphate + Palmitoyl-ACP (n-C16:0ACP) -> 1-hexadecanoyl-sn-glycerol 3-phosphate + Acyl carrier protein  (cytosol)

30. 1-hexadecanoyl-sn-glycerol 3-phosphate O-acyltransferase (n-C16:0), EC 2.3.1.51
   1-hexadecanoyl-sn-glycerol 3-phosphate + Palmitoyl-ACP (n-C16:0ACP) -> Acyl carrier protein + 1,2-dihexadecanoyl-sn-glycerol 3-phosphate  (cytosol)
   Genes: WP_079727329.1 or WP_079727703.1

31. CDP-diacylglycerol synthetase (n-C16:0), EC 2.7.7.41
   CTP + H+ + 1,2-dihexadecanoyl-sn-glycerol 3-phosphate -> CDP-1,2-dihexadecanoylglycerol + Diphosphate  (cytosol)
   Genes: WP_079727365.1

32. Phosphatidylglycerol synthase (n-C16:0), EC 2.7.8.5
   CDP-1,2-dihexadecanoylglycerol + Glycerol 3-phosphate -> CMP + H+ + Phosphatidylglycerophosphate (dihexadecanoyl, n-C16:0)  (cytosol)
   Genes: WP_079727710.1 or WP_079728424.1

33. Phosphatidylserine syntase (n-C16:0), EC 2.7.8.8
   CDP-1,2-dihexadecanoylglycerol + L-Serine -> CMP + H+ + Phosphatidylserine (dihexadecanoyl, n-C16:0)  (cytosol)

34. Phosphatidylserine decarboxylase (n-C16:0), EC 4.1.1.65
   H+ + Phosphatidylserine (dihexadecanoyl, n-C16:0) -> CO2 + Phosphatidylethanolamine (dihexadecanoyl, n-C16:0)  (cytosol)

35. Glycerol-3-phosphate acyltransferase (C16:1), EC 2.3.1.15
   Glycerol 3-phosphate + Cis-hexadec-9-enoyl-[acyl-carrier protein] (n-C16:1) -> 1-hexadec-9-enoyl-sn-glycerol 3-phosphate + Acyl carrier protein  (cytosol)

36. 1-hexadec-7-enoyl-sn-glycerol 3-phosphate O-acyltransferase (n-C16:1), EC 2.3.1.51
   1-hexadec-9-enoyl-sn-glycerol 3-phosphate + Cis-hexadec-9-enoyl-[acyl-carrier protein] (n-C16:1) -> Acyl carrier protein + 1,2-dihexadec-9-enoyl-sn-glycerol 3-phosphate  (cytosol)
   Genes: WP_079727329.1

37. Glycerol-3-phosphate acyltransferase (C18:0), EC 2.3.1.15
   Glycerol 3-phosphate + Octadecanoyl-ACP (n-C18:0ACP) -> 1-octadecanoyl-sn-glycerol 3-phosphate + Acyl carrier protein  (cytosol)

38. 1-octadecanoyl-sn-glycerol 3-phosphate O-acyltransferase (n-C18:0), EC 2.3.1.51
   1-octadecanoyl-sn-glycerol 3-phosphate + Octadecanoyl-ACP (n-C18:0ACP) -> Acyl carrier protein + 1,2-dioctadecanoyl-sn-glycerol 3-phosphate  (cytosol)
   Genes: WP_079727329.1

39. CDP-diacylglycerol synthetase (n-C18:0), EC 2.7.7.41
   CTP + H+ + 1,2-dioctadecanoyl-sn-glycerol 3-phosphate -> CDP-1,2-dioctadecanoylglycerol + Diphosphate  (cytosol)

40. Phosphatidylglycerol synthase (n-C18:0), EC 2.7.8.5
   CDP-1,2-dioctadecanoylglycerol + Glycerol 3-phosphate -> CMP + H+ + Phosphatidylglycerophosphate (dioctadecanoyl, n-C18:0)  (cytosol)

41. Phosphatidylglycerol phosphate phosphatase (n-C18:0), EC 3.1.3.27
   H2O + Phosphatidylglycerophosphate (dioctadecanoyl, n-C18:0) -> Phosphatidylglycerol (dioctadecanoyl, n-C18:0) + Phosphate  (cytosol)

42. Phosphatidylserine syntase (n-C18:0), EC 2.7.8.8
   CDP-1,2-dioctadecanoylglycerol + L-Serine -> CMP + H+ + Phosphatidylserine (dioctadecanoyl, n-C18:0)  (cytosol)

43. Phosphatidylserine decarboxylase (n-C18:0), EC 4.1.1.65
   H+ + Phosphatidylserine (dioctadecanoyl, n-C18:0) -> CO2 + Phosphatidylethanolamine (dioctadecanoyl, n-C18:0)  (cytosol)

44. Glycerol-3-phosphate acyltransferase (C18:1), EC 2.3.1.15
   Glycerol 3-phosphate + Cis-octadec-11-enoyl-[acyl-carrier protein] (n-C18:1) -> 1-octadec-11-enoyl-sn-glycerol 3-phosphate + Acyl carrier protein  (cytosol)

45. 1-octadec-7-enoyl-sn-glycerol 3-phosphate O-acyltransferase (n-C18:1), EC 2.3.1.51
   1-octadec-11-enoyl-sn-glycerol 3-phosphate + Cis-octadec-11-enoyl-[acyl-carrier protein] (n-C18:1) -> Acyl carrier protein + 1,2-dioctadec-11-enoyl-sn-glycerol 3-phosphate  (cytosol)
   Genes: WP_079727329.1

46. Glycerol-3-phosphate dehydrogenase (NAD), EC 1.1.1.94
   Glycerol 3-phosphate + NAD+ <-> Dihydroxyacetone phosphate + H+ + NADH  (cytosol)
   Genes: WP_079727330.1 or WP_079728092.1

47. 2-acyl-glycerophospho-ethanolamine acyltransferase (n-C14:1)
   2-Acyl-sn-glycero-3-phosphoethanolamine (n-C14:1) + ATP + Tetradecenoate (n-C14:1) -> AMP + Phosphatidylethanolamine (ditetradec-7-enoyl, n-C14:1) + Diphosphate  (cytosol)
   Genes: WP_079726505.1

48. Lysophospholipase L2 (2-acylglycerophosphotidate, n-C16:0), EC 3.1.1.5
   2-hexadecanoyl-sn-glycerol 3-phosphate + H2O -> Glycerol 3-phosphate + 2 H+ + Hexadecanoate (n-C16:0)  (cytosol)

49. 2-acyl-glycerophospho-ethanolamine acyltransferase (n-C16:0), EC 2.3.1.40
   2-Acyl-sn-glycero-3-phosphoethanolamine (n-C16:0) + ATP + Hexadecanoate (n-C16:0) -> AMP + Phosphatidylethanolamine (dihexadecanoyl, n-C16:0) + Diphosphate  (cytosol)
   Genes: WP_079726505.1

50. 2-acyl-glycerophospho-glycerol acyltransferase (n-C16:0)
   2-Acyl-sn-glycero-3-phosphoglycerol (n-C16:0) + ATP + Hexadecanoate (n-C16:0) -> AMP + Phosphatidylglycerol (dihexadecanoyl, n-C16:0) + Diphosphate  (cytosol)
   Genes: WP_079726505.1

51. Lysophospholipase L2 (2-acylglycerophosphotidate, n-C16:1)
   2-hexadec-9-enoyl-sn-glycerol 3-phosphate + H2O -> Glycerol 3-phosphate + 2 H+ + Hexadecenoate (n-C16:1)  (cytosol)

52. 2-acyl-glycerophospho-ethanolamine acyltransferase (n-C16:1)
   2-Acyl-sn-glycero-3-phosphoethanolamine (n-C16:1) + ATP + Hexadecenoate (n-C16:1) -> AMP + Phosphatidylethanolamine (dihexadec-9enoyl, n-C16:1) + Diphosphate  (cytosol)
   Genes: WP_079726505.1

53. Lysophospholipase L2 (2-acylglycerophosphoethanolamine, n-C16:0), EC 3.1.1.5
   2-Acyl-sn-glycero-3-phosphoethanolamine (n-C16:0) + H2O -> Sn-Glycero-3-phosphoethanolamine + H+ + Hexadecanoate (n-C16:0)  (cytosol)
   Genes: WP_079727895.1

54. Glycerophosphodiester phosphodiesterase (Glycerophosphoethanolamine), EC 3.1.4.46
   Sn-Glycero-3-phosphoethanolamine + H2O -> Ethanolamine + Glycerol 3-phosphate + H+  (cytosol)
   Genes: WP_079726976.1 or WP_079727638.1

55. Lysophospholipase L2 (2-acylglycerophosphoethanolamine, n-C18:0), EC 3.1.1.5
   2-Acyl-sn-glycero-3-phosphoethanolamine (n-C18:0) + H2O -> Sn-Glycero-3-phosphoethanolamine + H+ + Octadecanoate (n-C18:0)  (cytosol)
   Genes: WP_079727895.1

56. 2-acyl-glycerophospho-ethanolamine acyltransferase (n-C18:0), EC 2.3.1.40
   2-Acyl-sn-glycero-3-phosphoethanolamine (n-C18:0) + ATP + Octadecanoate (n-C18:0) -> AMP + Phosphatidylethanolamine (dioctadecanoyl, n-C18:0) + Diphosphate  (cytosol)
   Genes: WP_079726505.1

57. Phosphatidylglycerol phosphate phosphatase (periplasm, n-C14:0), EC 3.1.3.27
   H2O + Phosphatidylglycerophosphate (didodecanoyl, n-C12:0) -> Phosphatidylglycerol (didodecanoyl, n-C12:0) + Phosphate  (periplasm)

58. Cardiolipin synthase (periplasmic, n-C12:0)
   2 Phosphatidylglycerol (didodecanoyl, n-C12:0) <-> Cardiolipin (tetradodecanoyl, n-C12:0) + Glycerol  (periplasm)
   Genes: WP_079728513.1

59. Cardiolipin hydrolase (periplasm, n-C12:0)
   Cardiolipin (tetradodecanoyl, n-C12:0) + H2O -> H+ + 1,2-didodecanoyl-sn-glycerol 3-phosphate + Phosphatidylglycerol (didodecanoyl, n-C12:0)  (periplasm)

60. Phospholipase A2 (phosphatidate, n-C12:0) (periplasm), EC 3.1.1.4
   H2O + 1,2-didodecanoyl-sn-glycerol 3-phosphate -> 1-dodecanoyl-sn-glycerol 3-phosphate + Dodecanoate (n-C12:0) + H+  (periplasm)

61. Lysophospholipase L1 (2-acylglycerophosphotidate, n-C12:0) (periplasm), EC 3.1.1.5
   1-dodecanoyl-sn-glycerol 3-phosphate + H2O -> Dodecanoate (n-C12:0) + Glycerol 3-phosphate + H+  (periplasm)

62. Phospholipase A1 (phosphatidylglycerol, n-C12:0) (periplasm)
   H2O + Phosphatidylglycerol (didodecanoyl, n-C12:0) -> 2-Acyl-sn-glycero-3-phosphoglycerol (n-C12:0) + Dodecanoate (n-C12:0) + H+  (periplasm)

63. Cardiolipin synthase (periplasmic, n-C14:0)
   2 Phosphatidylglycerol (ditetradecanoyl, n-C14:0) <-> Cardiolipin (tetratetradecanoyl, n-C14:0) + Glycerol  (periplasm)
   Genes: WP_079728513.1

64. Cardiolipin hydrolase (periplasm, n-C14:0)
   Cardiolipin (tetratetradecanoyl, n-C14:0) + H2O -> H+ + 1,2-ditetradecanoyl-sn-glycerol 3-phosphate + Phosphatidylglycerol (ditetradecanoyl, n-C14:0)  (periplasm)

65. Phospholipase A2 (phosphatidate, n-C14:0) (periplasm), EC 3.1.1.4
   H2O + 1,2-ditetradecanoyl-sn-glycerol 3-phosphate -> 1-tetradecanoyl-sn-glycerol 3-phosphate + H+ + Tetradecanoate (n-C14:0)  (periplasm)

66. Lysophospholipase L1 (2-acylglycerophosphotidate, n-C14:0) (periplasm), EC 3.1.1.5
   1-tetradecanoyl-sn-glycerol 3-phosphate + H2O -> Glycerol 3-phosphate + H+ + Tetradecanoate (n-C14:0)  (periplasm)

67. Phospholipase A1 (phosphatidylglycerol, n-C14:0) (periplasm)
   H2O + Phosphatidylglycerol (ditetradecanoyl, n-C14:0) -> 2-Acyl-sn-glycero-3-phosphoglycerol (n-C14:0) + H+ + Tetradecanoate (n-C14:0)  (periplasm)

68. Cardiolipin synthase (periplasmic, n-C14:1)
   2 Phosphatidylglycerol (ditetradec-7-enoyl, n-C14:1) <-> Cardiolipin (tetratetradec-7-enoyl, n-C14:1) + Glycerol  (periplasm)
   Genes: WP_079728513.1

69. Cardiolipin hydrolase (periplasm, n-C14:1)
   Cardiolipin (tetratetradec-7-enoyl, n-C14:1) + H2O -> H+ + 1,2-ditetradec-7-enoyl-sn-glycerol 3-phosphate + Phosphatidylglycerol (ditetradec-7-enoyl, n-C14:1)  (periplasm)

70. Phosphatidate phosphatase (periplasmic, n-C14:1)
   H2O + 1,2-ditetradec-7-enoyl-sn-glycerol 3-phosphate -> 1,2-Diacyl-sn-glycerol (ditetradec-7-enoyl, n-C14:1) + Phosphate  (periplasm)

71. Phospholipase A1 (phosphatidate, n-C14:1) (periplasm), EC 3.1.1.32
   H2O + 1,2-ditetradec-7-enoyl-sn-glycerol 3-phosphate -> 2-tetradec-7-enoyl-sn-glycerol 3-phosphate + Tetradecenoate (n-C14:1)  (periplasm)

72. Cardiolipin synthase (periplasmic, n-C16:0)
   2 Phosphatidylglycerol (dihexadecanoyl, n-C16:0) <-> Cardiolipin (tetrahexadecanoyl, n-C16:0) + Glycerol  (periplasm)
   Genes: WP_079728513.1

73. Cardiolipin hydrolase (periplasm, n-C16:0)
   Cardiolipin (tetrahexadecanoyl, n-C16:0) + H2O -> H+ + 1,2-dihexadecanoyl-sn-glycerol 3-phosphate + Phosphatidylglycerol (dihexadecanoyl, n-C16:0)  (periplasm)

74. Phospholipase A1 (phosphatidate, n-C16:0) (periplasm), EC 3.1.1.32
   H2O + 1,2-dihexadecanoyl-sn-glycerol 3-phosphate -> 2-hexadecanoyl-sn-glycerol 3-phosphate + Hexadecanoate (n-C16:0)  (periplasm)

75. Phospholipase A1 (phosphatidylglycerol, n-C16:0) (periplasm)
   H2O + Phosphatidylglycerol (dihexadecanoyl, n-C16:0) -> 2-Acyl-sn-glycero-3-phosphoglycerol (n-C16:0) + H+ + Hexadecanoate (n-C16:0)  (periplasm)

76. Cardiolipin synthase (periplasmic, n-C16:1)
   2 Phosphatidylglycerol (dihexadec-9-enoyl, n-C16:1) <-> Cardiolipin (tetrahexadec-9-enoyl, n-C16:1) + Glycerol  (periplasm)
   Genes: WP_079728513.1

77. Cardiolipin hydrolase (periplasm, n-C16:1)
   Cardiolipin (tetrahexadec-9-enoyl, n-C16:1) + H2O -> H+ + 1,2-dihexadec-9-enoyl-sn-glycerol 3-phosphate + Phosphatidylglycerol (dihexadec-9-enoyl, n-C16:1)  (periplasm)

78. Phosphatidate phosphatase (periplasmic, n-C16:1)
   H2O + 1,2-dihexadec-9-enoyl-sn-glycerol 3-phosphate -> 1,2-Diacyl-sn-glycerol (dihexadec-9-enoyl, n-C16:1) + Phosphate  (periplasm)

79. Phospholipase A1 (phosphatidate, n-C16:1) (periplasm)
   H2O + 1,2-dihexadec-9-enoyl-sn-glycerol 3-phosphate -> 2-hexadec-9-enoyl-sn-glycerol 3-phosphate + Hexadecenoate (n-C16:1)  (periplasm)

80. Cardiolipin synthase (periplasmic, n-C18:0)
   2 Phosphatidylglycerol (dioctadecanoyl, n-C18:0) <-> Cardiolipin (tetraoctadecanoyl, n-C18:0) + Glycerol  (periplasm)
   Genes: WP_079728513.1

81. Cardiolipin hydrolase (periplasm, n-C18:0)
   Cardiolipin (tetraoctadecanoyl, n-C18:0) + H2O -> H+ + 1,2-dioctadecanoyl-sn-glycerol 3-phosphate + Phosphatidylglycerol (dioctadecanoyl, n-C18:0)  (periplasm)

82. Phospholipase A2 (phosphatidate, n-C18:0) (periplasm), EC 3.1.1.4
   H2O + 1,2-dioctadecanoyl-sn-glycerol 3-phosphate -> 1-octadecanoyl-sn-glycerol 3-phosphate + H+ + Octadecanoate (n-C18:0)  (periplasm)

83. Lysophospholipase L1 (2-acylglycerophosphotidate, n-C18:0) (periplasm), EC 3.1.1.5
   1-octadecanoyl-sn-glycerol 3-phosphate + H2O -> Glycerol 3-phosphate + H+ + Octadecanoate (n-C18:0)  (periplasm)

84. Cardiolipin synthase (periplasmic, n-C18:1)
   2 Phosphatidylglycerol (dioctadec-11-enoyl, n-C18:1) <-> Cardiolipin (tetraoctadec-11-enoyl, n-C18:1) + Glycerol  (periplasm)
   Genes: WP_079728513.1

85. Cardiolipin hydrolase (periplasm, n-C18:1)
   Cardiolipin (tetraoctadec-11-enoyl, n-C18:1) + H2O -> H+ + 1,2-dioctadec-11-enoyl-sn-glycerol 3-phosphate + Phosphatidylglycerol (dioctadec-11-enoyl, n-C18:1)  (periplasm)

86. Phosphatidate phosphatase (periplasmic, n-C18:1)
   H2O + 1,2-dioctadec-11-enoyl-sn-glycerol 3-phosphate -> 1,2-Diacyl-sn-glycerol (dioctadec-11-enoyl, n-C18:1) + Phosphate  (periplasm)

87. Phospholipase A2 (phosphatidate, n-C18:1) (periplasm)
   H2O + 1,2-dioctadec-11-enoyl-sn-glycerol 3-phosphate -> 1-octadec-11-enoyl-sn-glycerol 3-phosphate + H+ + Octadecenoate (n-C18:1)  (periplasm)

88. Lysophospholipase L1 (2-acylglycerophosphotidate, n-C18:1) (periplasm)
   1-octadec-11-enoyl-sn-glycerol 3-phosphate + H2O -> Glycerol 3-phosphate + H+ + Octadecenoate (n-C18:1)  (periplasm)

89. Phosphatidylglycerol phosphate phosphatase (periplasm, n-C14:0)
   H2O + Phosphatidylglycerophosphate (ditetradecanoyl, n-C14:0) -> Phosphatidylglycerol (ditetradecanoyl, n-C14:0) + Phosphate  (periplasm)

90. Phosphatidylglycerol phosphate phosphatase (periplasm, n-C16:0), EC 3.1.3.27
   H2O + Phosphatidylglycerophosphate (dihexadecanoyl, n-C16:0) -> Phosphatidylglycerol (dihexadecanoyl, n-C16:0) + Phosphate  (periplasm)

91. Phospholipase A1 (phosphatidylethanolamine, n-C12:0) (periplasm)
   H2O + Phosphatidylethanolamine (didodecanoyl, n-C12:0) -> 2-Acyl-sn-glycero-3-phosphoethanolamine (n-C12:0) + Dodecanoate (n-C12:0) + H+  (periplasm)

92. Phospholipase A1 (phosphatidylethanolamine, n-C14:0) (periplasm)
   H2O + Phosphatidylethanolamine (ditetradecanoyl, n-C14:0) -> 2-Acyl-sn-glycero-3-phosphoethanolamine (n-C14:0) + H+ + Tetradecanoate (n-C14:0)  (periplasm)

93. Phospholipase A1 (phosphatidylethanolamine, n-C14:1) (periplasm)
   H2O + Phosphatidylethanolamine (ditetradec-7-enoyl, n-C14:1) -> 2-Acyl-sn-glycero-3-phosphoethanolamine (n-C14:1) + H+ + Tetradecenoate (n-C14:1)  (periplasm)

94. Phospholipase A1 (phosphatidylethanolamine, n-C16:0) (periplasm), EC 3.1.1.32
   H2O + Phosphatidylethanolamine (dihexadecanoyl, n-C16:0) -> 2-Acyl-sn-glycero-3-phosphoethanolamine (n-C16:0) + H+ + Hexadecanoate (n-C16:0)  (periplasm)

95. Phospholipase A1 (phosphatidylethanolamine, n-C16:1) (periplasm)
   H2O + Phosphatidylethanolamine (dihexadec-9enoyl, n-C16:1) -> 2-Acyl-sn-glycero-3-phosphoethanolamine (n-C16:1) + H+ + Hexadecenoate (n-C16:1)  (periplasm)

96. Phospholipase A1 (phosphatidylethanolamine, n-C18:0) (periplasm), EC 3.1.1.32
   H2O + Phosphatidylethanolamine (dioctadecanoyl, n-C18:0) -> 2-Acyl-sn-glycero-3-phosphoethanolamine (n-C18:0) + H+ + Octadecanoate (n-C18:0)  (periplasm)

97. Phospholipase A1 (phosphatidylethanolamine, n-C18:1) (periplasm)
   H2O + Phosphatidylethanolamine (dioctadec-11-enoyl, n-C18:1) -> 2-Acyl-sn-glycero-3-phosphoethanolamine (n-C18:1) + H+ + Octadecenoate (n-C18:1)  (periplasm)

98. Sulfite reductase
   5 H+ + 3 NADH + Sulfite -> 3 H2O + Hydrogen sulfide + 3 NAD+  (cytosol)